Organism: Pseudoduganella lutea. Proteins placed by automatic annotation (unreviewed entries).

Member: phosphogluconate dehydratase (EC 4.2.1.12). Genes: edd (EWM63_19325, A0A4P6L034)
  6-phospho-D-gluconate = 2-dehydro-3-deoxy-6-phospho-D-gluconate + H2O [RHEA:17277]

Pathway: Entner-Doudoroff pathway (carbohydrate metabolism) in Pseudoduganella lutea.
